# Vesicle trafficking > post-Golgi trafficking > clathrin coated vesicle (CCV) machinery > clathrin triskelion structure

Organism: Cenchrus purpureus
Source: MapMan bin assignment (PLAZA 5.0)

Vesicle trafficking > post-Golgi trafficking > clathrin coated vesicle (CCV) machinery > clathrin triskelion structure > heavy chain (3):
GWHGAORA005712, GWHGAORA010844, GWHGAORA043154

Vesicle trafficking > post-Golgi trafficking > clathrin coated vesicle (CCV) machinery > clathrin triskelion structure > light chain (6):
GWHGAORA008814, GWHGAORA020734, GWHGAORA028729, GWHGAORA047478, GWHGAORA057846, GWHGAORA063637

Identifier: 22.3.1.1
Parent bin: Vesicle trafficking > post-Golgi trafficking > clathrin coated vesicle (CCV) machinery
Child terms with annotated genes: Vesicle trafficking > post-Golgi trafficking > clathrin coated vesicle (CCV) machinery > clathrin triskelion structure > heavy chain (3); Vesicle trafficking > post-Golgi trafficking > clathrin coated vesicle (CCV) machinery > clathrin triskelion structure > light chain (6)
